Peptidoglycan biosynthesis in Burkholderia gladioli BSR3

Class: Cell wall biogenesis. Proteins placed by automatic annotation (unreviewed entries).

Member: D-alanine--D-alanine ligase (EC 6.3.2.4). Genes: ddl (bgla_1g05010, F2L7I9)
  2 D-alanine + ATP = D-alanyl-D-alanine + ADP + phosphate + H(+) [RHEA:11224]
Member: UDP-N-acetylmuramate dehydrogenase (EC 1.3.1.98). Genes: murB (bgla_1g32620, F2L8U0)
  UDP-N-acetyl-alpha-D-muramate + NADP(+) = UDP-N-acetyl-3-O-(1-carboxyvinyl)-alpha-D-glucosamine + NADPH + H(+) [RHEA:12248]
Member: glutamate racemase (EC 5.1.1.3). Genes: murI (bgla_1g28730, F2LCW3)
  L-glutamate = D-glutamate [RHEA:12813]
Member: UDP-N-acetylmuramoyl-L-alanine--D-glutamate ligase (EC 6.3.2.9). Genes: murD (bgla_1g04970, F2L7I5)
  UDP-N-acetyl-alpha-D-muramoyl-L-alanine + D-glutamate + ATP = UDP-N-acetyl-alpha-D-muramoyl-L-alanyl-D-glutamate + ADP + phosphate + H(+) [RHEA:16429]
Member: UDP-N-acetylglucosamine 1-carboxyvinyltransferase (EC 2.5.1.7). Genes: murA (bgla_1g03740, F2LHZ1)
  phosphoenolpyruvate + UDP-N-acetyl-alpha-D-glucosamine = UDP-N-acetyl-3-O-(1-carboxyvinyl)-alpha-D-glucosamine + phosphate [RHEA:18681]
Member: UDP-N-acetylmuramate--L-alanine ligase (EC 6.3.2.8). Genes: murC (bgla_1g05000, F2L7I8)
  UDP-N-acetyl-alpha-D-muramate + L-alanine + ATP = UDP-N-acetyl-alpha-D-muramoyl-L-alanine + ADP + phosphate + H(+) [RHEA:23372]
Member: UDP-N-acetylmuramoyl-L-alanyl-D-glutamate--2,6-diaminopimelate ligase (EC 6.3.2.13). Genes: murE (bgla_1g04940, F2L7I2)
  UDP-N-acetyl-alpha-D-muramoyl-L-alanyl-D-glutamate + meso-2,6-diaminopimelate + ATP = UDP-N-acetyl-alpha-D-muramoyl-L-alanyl-gamma-D-glutamyl-meso-2,6-diaminopimelate + ADP + phosphate + H(+) [RHEA:23676]
Member: peptidoglycan glycosyltransferase (EC 2.4.99.28). Genes: ftsW (bgla_1g04980, F2L7I6), mtgA (bgla_1g05510, F2L925), bgla_1g24190 (F2LEM9), mrdB (bgla_1g38200, F2LGJ4), bgla_1g03430 (F2LHW0), bgla_2g09280 (F2LJ12), bgla_2g14180 (F2LM18), bgla_2g29510 (F2LRC1)
  [GlcNAc-(1->4)-Mur2Ac(oyl-L-Ala-gamma-D-Glu-L-Lys-D-Ala-D-Ala)](n)-di-trans,octa-cis-undecaprenyl diphosphate + beta-D-GlcNAc-(1->4)-Mur2Ac(oyl-L-Ala-gamma-D-Glu-L-Lys-D-Ala-D-Ala)-di-trans,octa-cis-undecaprenyl diphosphate = [GlcNAc-(1->4)-Mur2Ac(oyl-L-Ala-gamma-D-Glu-L-Lys-D-Ala-D-Ala)](n+1)-di-trans,octa-cis-undecaprenyl diphosphate + di-trans,octa-cis-undecaprenyl diphosphate + H(+) [RHEA:23708]
Member: UDP-N-acetylmuramoyl-tripeptide--D-alanyl-D-alanine ligase (EC 6.3.2.10). Genes: murF (bgla_1g04950, F2L7I3)
  D-alanyl-D-alanine + UDP-N-acetyl-alpha-D-muramoyl-L-alanyl-gamma-D-glutamyl-meso-2,6-diaminopimelate + ATP = UDP-N-acetyl-alpha-D-muramoyl-L-alanyl-gamma-D-glutamyl-meso-2,6-diaminopimeloyl-D-alanyl-D-alanine + ADP + phosphate + H(+) [RHEA:28374]
Member: phospho-N-acetylmuramoyl-pentapeptide-transferase (EC 2.7.8.13). Genes: mraY (bgla_1g04960, F2L7I4)
  UDP-N-acetyl-alpha-D-muramoyl-L-alanyl-gamma-D-glutamyl-meso-2,6-diaminopimeloyl-D-alanyl-D-alanine + di-trans,octa-cis-undecaprenyl phosphate = di-trans,octa-cis-undecaprenyl diphospho-N-acetyl-alpha-D-muramoyl-L-alanyl-D-glutamyl-meso-2,6-diaminopimeloyl-D-alanyl-D-alanine + UMP [RHEA:28386]
Member: undecaprenyldiphospho-muramoylpentapeptide beta-N-acetylglucosaminyltransferase (EC 2.4.1.227). Genes: murG (bgla_1g04990, F2L7I7)
  di-trans,octa-cis-undecaprenyl diphospho-N-acetyl-alpha-D-muramoyl-L-alanyl-D-glutamyl-meso-2,6-diaminopimeloyl-D-alanyl-D-alanine + UDP-N-acetyl-alpha-D-glucosamine = di-trans,octa-cis-undecaprenyl diphospho-[N-acetyl-alpha-D-glucosaminyl-(1->4)]-N-acetyl-alpha-D-muramoyl-L-alanyl-D-glutamyl-meso-2,6-diaminopimeloyl-D-alanyl-D-alanine + UDP + H(+) [RHEA:31227]
Other members. Genes: ftsI (bgla_1g04930, F2L7I1), murJ (bgla_1g32580, F2L8T6), bgla_1g35790 (F2LE65), mrdA (bgla_1g38190, F2LGJ3), ftsI (bgla_2g10580, F2LKQ4)
